Organism: Schrenkiella parvula
Source: MapMan bin assignment (PLAZA 5.0)

Genes assigned to this bin (1):
- Sp2g14310

MapMan bin: Protein homeostasis > proteolysis > serine-type peptidase activities > chloroplast Clp-type protease complex > adaptor component ClpF
Identifier: 19.4.2.9.7
Parent bin: Protein homeostasis > proteolysis > serine-type peptidase activities > chloroplast Clp-type protease complex
